MapMan bin: Coenzyme metabolism > FMN/FAD biosynthesis > riboflavin kinase
Species: Oryza alta
Database: MapMan bin assignment (PLAZA 5.0)
Identifier: 7.10.9
Parent bin: Coenzyme metabolism > FMN/FAD biosynthesis

Genes assigned to this bin (1):
- GWHGAZTO061247
